L-lysine biosynthesis via AAA pathway in Hymenobacter sediminicola

Class: Amino-acid biosynthesis. Proteins placed by automatic annotation (unreviewed entries).

Sub-pathway: L-lysine from L-alpha-aminoadipate (fungal route)
Step 3 of 3: saccharopine dehydrogenase (NAD(+), L-lysine-forming) (EC 1.5.1.7). Genes: H4317_01850 (A0A7G7W8A1)
  L-saccharopine + NAD(+) + H2O = L-lysine + 2-oxoglutarate + NADH + H(+) [RHEA:12440]
